TRNA-queuosine biosynthesis in Clostridium estertheticum

Class: tRNA modification. Proteins placed by automatic annotation (unreviewed entries).

Member: tRNA-guanosine(34) preQ1 transglycosylase (EC 2.4.2.29). Genes: tgt (A7L45_11725, A0A1J0GH58)
  7-aminomethyl-7-carbaguanine + guanosine(34) in tRNA = 7-aminomethyl-7-carbaguanosine(34) in tRNA + guanine [RHEA:24104]
Member: S-adenosylmethionine:tRNA ribosyltransferase-isomerase (EC 2.4.99.17). Genes: queA (A7L45_11730, A0A1J0GHA7)
  7-aminomethyl-7-carbaguanosine(34) in tRNA + S-adenosyl-L-methionine = epoxyqueuosine(34) in tRNA + adenine + L-methionine + 2 H(+) [RHEA:32155]
